A KEGG organism pathway
Organism: Castellaniella sp. MT123 (Prokaryotes > Bacteria > Betaproteobacteria > Castellaniella)
Derived from the reference map by orthology, which does not show that the pathway is active here.
Only part of this genome's gene assignments is listed here.

## Genes
  dnaE (ABCV34_02425): DNA polymerase III subunit alpha [K02337; EC 2.7.7.7]
  dnaN (ABCV34_11865): DNA polymerase III subunit beta [K02338; EC 2.7.7.7]
  dnaQ (ABCV34_10470): DNA polymerase III subunit epsilon [K02342; EC 2.7.7.7]
  mutS (ABCV34_00270): DNA mismatch repair protein MutS [K03555]
  recJ (ABCV34_05005): single-stranded-DNA-specific exonuclease [K07462; EC 3.1.-.-]

This pathway is Mismatch repair - Castellaniella sp. MT123.
KEGG pathway cast03430
Class: Genetic Information Processing > Replication and repair
